AGORA2 Beduini massiliensis DSM 100188: Exchange/demand reaction
Organism: Beduini massiliensis DSM 100188
99 reactions and 101 genes.

1. Demand for ATP, Cytosolic (DM_atp_c_)
   ATP + H2O → ADP + H+ + phosphate  (cytosol)

2. DNA replication (dreplication)
   → DNA replication  (cytosol)
   Genes: (BN1225_RS07105 and BN1225_RS03890 and BN1225_RS13495 and BN1225_RS06815 and BN1225_RS03495 and BN1225_RS13415 and BN1225_RS02900 and BN1225_RS13470 and BN1225_RS02405 and BN1225_RS13490 and BN1225_RS01230 and BN1225_RS03525 and BN1225_RS13440 and BN1225_RS04045 and BN1225_RS04040) or BN1225_RS09745 or BN1225_RS06870

3. Protein biosynthesis (pbiosynthesis)
   → Protein biosynthesis  (cytosol)
   Genes: (BN1225_RS02310 and BN1225_RS10925 and BN1225_RS04090 and BN1225_RS10970 and BN1225_RS10965 and BN1225_RS07305 and BN1225_RS04680 and BN1225_RS02440 and (BN1225_RS06950 or BN1225_RS05210) and BN1225_RS11015 and BN1225_RS10955 and BN1225_RS10890 and BN1225_RS11150 and BN1225_RS13790 and BN1225_RS08385 and BN1225_RS10985 and BN1225_RS13450 and BN1225_RS11010 and BN1225_RS03305 and BN1225_RS01995 and BN1225_RS05135 and BN1225_RS11615 and BN1225_RS05215 and BN1225_RS08170 and BN1225_RS01200 and BN1225_RS05460 and BN1225_RS10960 and (BN1225_RS11130 or BN1225_RS08610) and BN1225_RS10995 and BN1225_RS10935 and BN1225_RS05295 and BN1225_RS01235 and BN1225_RS10930 and BN1225_RS11105 and BN1225_RS05300 and BN1225_RS06790 and BN1225_RS11065 and (BN1225_RS13255 or BN1225_RS09000) and BN1225_RS10840 and BN1225_RS01225 and BN1225_RS13500 and BN1225_RS10920 and BN1225_RS11100 and BN1225_RS11005 and BN1225_RS10880 and BN1225_RS02000 and BN1225_RS10915 and BN1225_RS04615 and BN1225_RS06770 and BN1225_RS02040 and BN1225_RS10980 and BN1225_RS04625 and BN1225_RS10885 and BN1225_RS06830 and BN1225_RS10940 and BN1225_RS07240 and BN1225_RS08395 and BN1225_RS08390 and BN1225_RS01570 and BN1225_RS10835 and BN1225_RS10870 and BN1225_RS11000 and BN1225_RS10975 and BN1225_RS01920 and BN1225_RS10950 and BN1225_RS10945 and BN1225_RS03400 and BN1225_RS01695 and BN1225_RS13385 and BN1225_RS10990 and BN1225_RS05005 and BN1225_RS11060) or BN1225_RS11095 or BN1225_RS11110

4. RNA transcription (rtranscription)
   → RNA transcription  (cytosol)
   Genes: (BN1225_RS11075 or BN1225_RS11080) and BN1225_RS13505 and (BN1225_RS11080 or BN1225_RS11075) and BN1225_RS09740 and BN1225_RS04125 and BN1225_RS10875 and BN1225_RS06890

Boundary reactions, cytosol, leaves the system: 5-Methylthio-D-ribose; Hydroquinone.

Boundary reactions, extracellular space, both ways: 1,2-Diacyl-sn-glycerol (dioctadecanoyl, n-C18:0); Acetaldehyde; N-acetyl-D-glucosamine; D-Alanyl-D-alanine; L-alanyl-L-aspartate; L-alanyl-L-glutamine; L-alanyl-L-glutamate; L-alanylglycine; L-alanyl-L-histidine; L-alanyl-L-leucine; L-alanyl-L-threonine; S-Adenosyl-L-methionine; D-Arabinose; Arbutin; L-arginine; L-aspartate; Biotin; calcium(2+); Cadmium; cellobiose; L-cysteinylglycine; Chloride; Carbon dioxide; Co2+; chromate; Cu2+; laurate; Ethanol; Fe2+; Fe3+; Ferrichrome; Folate; Formate; D-Fructose; galactitol; D-Glucosamine; D-glucose; L-glutamate; Glycyl-L-asparagine; Glycyl-L-aspartate; Glycerol 3-phosphate; Gly-Cys; Glycyl-L-glutamine; Glycyl-L-glutamate; Glycylleucine; Glycyl-L-methionine; Glycylphenylalanine; Glycylproline; Glycyl-L-tyrosine; proton; Water; Hg2+; L-isoleucine; potassium; L-leucine; Maltose; D-Mannose; D-Methionine; L-methionine; L-methionyl-L-alanine; L-methionine-R-sulfoxide; L-Methionine Sulfoxide; magnesium; Mn2+; D-Mannitol; Sodium; Nicotinate; Ammonium; O2; Ornithine; Lead; L-phenylalanine; Protoheme; hydrogenphosphate; (R)-Pantothenate; Phenylpropanoate; Putrescine; Pyridoxal; Riboflavin; Salicin; D-glucitol; sulfate; Spermidine; Succinate; Sucrose; Thiamin; Thymidine; Trehalose; L-tryptophan; L-valine; Zinc.

Boundary reactions, cytosol, both ways: Produced biomass; Peptidoglycan polymer (n-1 subunits).

Genes: BN1225_RS07105, BN1225_RS03890, BN1225_RS13495, BN1225_RS06815, BN1225_RS03495, BN1225_RS13415, BN1225_RS02900, BN1225_RS13470, BN1225_RS02405, BN1225_RS13490, BN1225_RS01230, BN1225_RS03525, BN1225_RS13440, BN1225_RS04045, BN1225_RS04040, BN1225_RS09745, BN1225_RS06870, BN1225_RS02310, BN1225_RS10925, BN1225_RS04090, BN1225_RS10970, BN1225_RS10965, BN1225_RS07305, BN1225_RS04680, BN1225_RS02440, BN1225_RS06950, BN1225_RS05210, BN1225_RS11015, BN1225_RS10955, BN1225_RS10890, BN1225_RS11150, BN1225_RS13790, BN1225_RS08385, BN1225_RS10985, BN1225_RS13450, BN1225_RS11010, BN1225_RS03305, BN1225_RS01995, BN1225_RS05135, BN1225_RS11615, BN1225_RS05215, BN1225_RS08170, BN1225_RS01200, BN1225_RS05460, BN1225_RS10960, BN1225_RS11130, BN1225_RS08610, BN1225_RS10995, BN1225_RS10935, BN1225_RS05295, BN1225_RS01235, BN1225_RS10930, BN1225_RS11105, BN1225_RS05300, BN1225_RS06790, BN1225_RS11065, BN1225_RS13255, BN1225_RS09000, BN1225_RS10840, BN1225_RS01225, BN1225_RS13500, BN1225_RS10920, BN1225_RS11100, BN1225_RS11005, BN1225_RS10880, BN1225_RS02000, BN1225_RS10915, BN1225_RS04615, BN1225_RS06770, BN1225_RS02040, BN1225_RS10980, BN1225_RS04625, BN1225_RS10885, BN1225_RS06830, BN1225_RS10940, BN1225_RS07240, BN1225_RS08395, BN1225_RS08390, BN1225_RS01570, BN1225_RS10835, BN1225_RS10870, BN1225_RS11000, BN1225_RS10975, BN1225_RS01920, BN1225_RS10950, BN1225_RS10945, BN1225_RS03400, BN1225_RS01695, BN1225_RS13385, BN1225_RS10990, BN1225_RS05005, BN1225_RS11060, BN1225_RS11095, BN1225_RS11110, BN1225_RS11075, BN1225_RS11080, BN1225_RS13505, BN1225_RS09740, BN1225_RS04125, BN1225_RS10875, BN1225_RS06890